Receptor: MARCO
Organism: Pan troglodytes

Ligands in cell-cell communication lists:
SCGB3A2: listed by ConnectomeDB2025; inferred from the human pair; PMID 12847263